Organism: Daucus carota
Source: MapMan bin assignment (PLAZA 5.0)

Genes assigned to this bin (1):
- DCAR_014515

MapMan bin: Carbohydrate metabolism > starch metabolism > granule initiation > initiation factor (PTST3)
Identifier: 3.2.1.2
Parent bin: Carbohydrate metabolism > starch metabolism > granule initiation
